Organism: Amborella trichopoda
Source: MapMan bin assignment (PLAZA 5.0)

Genes assigned to this bin (1):
- ATR0618G425

MapMan bin: Cellular respiration > glycolysis > cytosolic glycolysis > enolase
Identifier: 2.1.1.7
Parent bin: Cellular respiration > glycolysis > cytosolic glycolysis
